Folate biosynthesis - Daucus carota (carrot)
KEGG pathway dcr00790
Organism: Daucus carota (carrot) (Eukaryotes > Plants > Eudicots > Parsley family)
Genes are placed on KEGG's reference pathway by orthology. The organism may not use every step.
Class: Metabolism > Metabolism of cofactors and vitamins

Molybdenum cofactor biosynthesis, GTP => molybdenum cofactor (module M00880, complete in this genome):
Step 1: GTP => (8S)-3',8-Cyclo-7,8-dihydroguanosine 5'-triphosphate. GTP + S-Adenosyl-L-methionine + Reduced acceptor <=> (8S)-3',8-Cyclo-7,8-dihydroguanosine 5'-triphosphate + 5'-Deoxyadenosine + L-Methionine + Acceptor (R09394, EC 4.1.99.22). Catalysed by GTP 3',8-cyclase: 108205164.
Step 2: (8S)-3',8-Cyclo-7,8-dihydroguanosine 5'-triphosphate => Precursor Z. (8S)-3',8-Cyclo-7,8-dihydroguanosine 5'-triphosphate + H2O <=> Precursor Z + Diphosphate (R11372, EC 4.6.1.17). Catalysed by cyclic pyranopterin monophosphate synthase: 108228169.
Step 3: Precursor Z => Molybdopterin. Precursor Z + 2 Thiocarboxy-[sulfur-carrier protein] <=> Molybdopterin + 2 Sulfur-carrier protein (R09395, EC 2.8.1.12). Catalysed by molybdopterin synthase catalytic subunit: 108211844.
Step 4: Molybdopterin => Adenylated molybdopterin. ATP + Molybdopterin <=> Diphosphate + Adenylated molybdopterin (R09726, EC 2.7.7.75). Catalysed by gephyrin: 108204916.
Step 5: Adenylated molybdopterin => Molybdoenzyme molybdenum cofactor. Adenylated molybdopterin + Molybdate <=> Molybdoenzyme molybdenum cofactor + AMP + H2O (R09735, EC 2.10.1.1). Catalysed by gephyrin: 108204916.

Tetrahydrofolate biosynthesis, GTP => THF (module M00126, partly present):
Step 1: GTP => Formamidopyrimidine nucleoside triphosphate. GTP + H2O <=> Formamidopyrimidine nucleoside triphosphate (R00428, EC 3.5.4.16). Catalysed by GTP cyclohydrolase IA: 108204993.
Step 2: Formamidopyrimidine nucleoside triphosphate => 2,5-Diaminopyrimidine nucleoside triphosphate. Formamidopyrimidine nucleoside triphosphate + H2O <=> 2,5-Diaminopyrimidine nucleoside triphosphate + Formate (R05046, EC 3.5.4.16). Catalysed by GTP cyclohydrolase IA: 108204993.
Step 3: 2,5-Diaminopyrimidine nucleoside triphosphate <=> 2,5-Diamino-6-(5'-triphosphoryl-3',4'-trihydroxy-2'-oxopentyl)-amino-4-oxopyrimidine (R05048, EC 3.5.4.16). Catalysed by GTP cyclohydrolase IA: 108204993.
Step 4: 2,5-Diamino-6-(5'-triphosphoryl-3',4'-trihydroxy-2'-oxopentyl)-amino-4-oxopyrimidine => 7,8-Dihydroneopterin 3'-triphosphate. 7,8-Dihydroneopterin 3'-triphosphate + H2O <=> 2,5-Diamino-6-(5'-triphosphoryl-3',4'-trihydroxy-2'-oxopentyl)-amino-4-oxopyrimidine (R04639, EC 3.5.4.16). Catalysed by GTP cyclohydrolase IA: 108204993.
Step 5: 7,8-Dihydroneopterin 3'-triphosphate => Dihydroneopterin phosphate. Reaction R04638. No gene is listed for this step.
Step 6: Dihydroneopterin phosphate => 7,8-Dihydroneopterin. Reaction R04621. No gene is listed for this step.
  Alternative to steps 5-6: 7,8-Dihydroneopterin 3'-triphosphate => 7,8-Dihydroneopterin. 7,8-Dihydroneopterin 3'-triphosphate + 3 H2O <=> 7,8-Dihydroneopterin + 3 Orthophosphate (R04620, EC 3.1.3.1). Catalysed by alkaline phosphatase D: 108218492.
Step 7: 7,8-Dihydroneopterin => 6-(Hydroxymethyl)-7,8-dihydropterin. 7,8-Dihydroneopterin <=> Glycolaldehyde + 6-(Hydroxymethyl)-7,8-dihydropterin (R03504, EC 4.1.2.25). Catalysed by 7,8-dihydroneopterin aldolase/epimerase/oxygenase: 108224701.
Step 8: 6-(Hydroxymethyl)-7,8-dihydropterin => 6-Hydroxymethyl-7,8-dihydropterin diphosphate. Reaction R03503. No gene is listed for this step.
Step 9: From the product of step 7: 6-(Hydroxymethyl)-7,8-dihydropterin => Dihydropteroate. Reaction R03066. No gene is listed for this step.
Step 10: From the product of step 8: 6-Hydroxymethyl-7,8-dihydropterin diphosphate => Dihydropteroate. Reaction R03067. No gene is listed for this step.
Step 11: Dihydropteroate => Dihydrofolate. ATP + Dihydropteroate + L-Glutamate <=> ADP + Orthophosphate + Dihydrofolate (R02237, EC 6.3.2.12, 6.3.2.17). Catalysed by folylpolyglutamate synthase: 108196333, 108227395; dihydrofolate synthase: 108196284.
Step 12: Dihydrofolate <=> Tetrahydrofolate. Tetrahydrofolate + NAD+ <=> Dihydrofolate + NADH + H+ (R00936, EC 1.5.1.3). Catalysed by dihydrofolate reductase / thymidylate synthase: 108193031, 108227144. Alternatively: Tetrahydrofolate + NADP+ <=> Dihydrofolate + NADPH + H+ (R00939, EC 1.5.1.3). Catalysed by dihydrofolate reductase / thymidylate synthase: 108193031, 108227144.

Further reactions:
  GTP => 2,5-Diamino-6-(5-phospho-D-ribosylamino)pyrimidin-4(3H)-one. GTP + 4 H2O <=> Formate + 2,5-Diamino-6-(5-phospho-D-ribosylamino)pyrimidin-4(3H)-one + 2 Orthophosphate (R00425, EC 3.5.4.25). Catalysed by 3,4-dihydroxy 2-butanone 4-phosphate synthase / GTP cyclohydrolase II: 108203149, 108205355, 108216076, 108228040.
  7,8-Dihydroneopterin => 7,8-Dihydroxanthopterin. 7,8-Dihydroneopterin + Oxygen <=> 7,8-Dihydroxanthopterin + Formate + Glycolaldehyde (R11037, EC 1.13.11.81). Catalysed by 7,8-dihydroneopterin aldolase/epimerase/oxygenase: 108224701.
  7,8-Dihydroneopterin <=> 7,8-Dihydromonapterin (R11073, EC 5.1.99.8). Catalysed by 7,8-dihydroneopterin aldolase/epimerase/oxygenase: 108224701.
  Dihydrofolate <=> Folate. Dihydrofolate + NAD+ <=> Folate + NADH + H+ (R02235, EC 1.5.1.3). Catalysed by dihydrofolate reductase / thymidylate synthase: 108193031, 108227144.
  Folate => Tetrahydrofolate. Tetrahydrofolate + 2 NAD+ <=> Folate + 2 NADH + 2 H+ (R00937, EC 1.5.1.3). Catalysed by dihydrofolate reductase / thymidylate synthase: 108193031, 108227144.
  Tetrahydrofolate <=> THF-L-glutamate. ATP + Tetrahydrofolate + L-Glutamate <=> ADP + Orthophosphate + THF-L-glutamate (R00942, EC 6.3.2.17). Catalysed by folylpolyglutamate synthase: 108196333, 108227395.
  Folate => Tetrahydrofolate. Tetrahydrofolate + 2 NADP+ <=> Folate + 2 NADPH + 2 H+ (R00940, EC 1.5.1.3). Catalysed by dihydrofolate reductase / thymidylate synthase: 108193031, 108227144.
  Dihydrofolate <=> Folate. Dihydrofolate + NADP+ <=> Folate + NADPH + H+ (R02236, EC 1.5.1.3). Catalysed by dihydrofolate reductase / thymidylate synthase: 108193031, 108227144.
  6-Pyruvoyltetrahydropterin => 6-Lactoyl-5,6,7,8-tetrahydropterin. 6-Lactoyl-5,6,7,8-tetrahydropterin + NADP+ <=> 6-Pyruvoyltetrahydropterin + NADPH + H+ (R04285, EC 1.1.1.184). Catalysed by carbonyl reductase 1: 108195668, 108220398, 108220469.
  4a-Hydroxytetrahydrobiopterin => Dihydrobiopterin. 4a-Hydroxytetrahydrobiopterin <=> Dihydrobiopterin + H2O (R04734, EC 4.2.1.96). Catalysed by 4a-hydroxytetrahydrobiopterin dehydratase: 108209942.
  Sepiapterin => 7,8-Dihydrobiopterin. 7,8-Dihydrobiopterin + NADP+ <=> Sepiapterin + NADPH + H+ (R02975, EC 1.1.1.184). Catalysed by carbonyl reductase 1: 108195668, 108220398, 108220469.
  Molybdoenzyme molybdenum cofactor => Thio-molybdenum cofactor. Molybdoenzyme molybdenum cofactor + L-Cysteine + Reduced acceptor + H+ <=> Thio-molybdenum cofactor + L-Alanine + H2O + Acceptor (R11583, EC 2.8.1.9). Catalysed by molybdenum cofactor sulfurtransferase: 108214967.
  Chorismate => 4-Amino-4-deoxychorismate. Chorismate + L-Glutamine <=> 4-Amino-4-deoxychorismate + L-Glutamate (R01716, EC 2.6.1.85). Catalysed by para-aminobenzoate synthetase: 108219009.
  4-Amino-4-deoxychorismate => 4-Aminobenzoate. 4-Amino-4-deoxychorismate <=> 4-Aminobenzoate + Pyruvate (R05553, EC 4.1.3.38). Catalysed by 4-amino-4-deoxychorismate lyase: 108209111, 108215991.
  THF-polyglutamate <=> THF-polyglutamate. ATP + THF-polyglutamate(n) + L-Glutamate <=> ADP + Orthophosphate + THF-polyglutamate(n+1) (R04241, EC 6.3.2.17). Catalysed by folylpolyglutamate synthase: 108196333, 108227395.
  THF-polyglutamate => Tetrahydrofolate. THF-polyglutamate + (n-1) H2O <=> Tetrahydrofolate + (n-1) L-Glutamate (R04242, EC 3.4.19.9). Catalysed by gamma-glutamyl hydrolase: 108220262.

Other genes on the map:
  [EC:3.1.3.1]

Modules complete in this genome:
  Molybdenum cofactor biosynthesis, GTP => molybdenum cofactor (M00880)
